Oxidative phosphorylation - Pyrodictium delaneyi
KEGG pathway pdl00190
Organism: Pyrodictium delaneyi (Prokaryotes > Archaea > Thermoproteota > Pyrodictium)
The steps and any description are KEGG's general ones. This genome's genes are matched to them by orthology.
Class: Metabolism > Energy metabolism

Reactions:
  Succinate + Quinone => Fumarate + Hydroquinone. Quinone + Succinate <=> Hydroquinone + Fumarate (R02164, EC 1.3.5.1). Catalysed by succinate dehydrogenase flavoprotein subunit: Pyrde_1917; succinate dehydrogenase iron-sulfur subunit: Pyrde_1920; succinate dehydrogenase cytochrome b subunit: Pyrde_1918; succinate dehydrogenase membrane anchor subunit: Pyrde_1919.
  Ubiquinone + NADH + H+ => Ubiquinol + NAD+. Ubiquinone + NADH + H+ + 4 H+ <=> Ubiquinol + NAD+ + 4 H+ (R11945, EC 7.1.1.2). Catalysed by NADH-quinone oxidoreductase subunit A: Pyrde_1472; NADH-quinone oxidoreductase subunit B: Pyrde_1473; NADH-quinone oxidoreductase subunit C: Pyrde_1474; NADH-quinone oxidoreductase subunit D: Pyrde_1475; NADH-quinone oxidoreductase subunit H: Pyrde_1531; NADH-quinone oxidoreductase subunit I: Pyrde_1477; NADH-quinone oxidoreductase subunit J: Pyrde_1478; NADH-quinone oxidoreductase subunit K: Pyrde_1479, Pyrde_1529; NADH-quinone oxidoreductase subunit L: Pyrde_1481, Pyrde_1528; NADH-quinone oxidoreductase subunit M: Pyrde_1480, Pyrde_1526; NADH-quinone oxidoreductase subunit N: Pyrde_1482, Pyrde_1527.

Other genes on the map:
  Pyrde_0327: NADH dehydrogenase, FAD-containing subunit [K03885; EC 1.6.5.9]
  Pyrde_1126: protoheme IX farnesyltransferase [K02257; EC 2.5.1.141]
  Pyrde_1264: cytochrome bd-type quinol oxidase, subunit 1 [K00425; EC 7.1.1.7]
  Pyrde_1276: V-type ATP synthase subunit A [K02117; EC 7.1.2.2, 7.2.2.1]
  Pyrde_1332: V-type ATP synthase subunit A [K02117; EC 7.1.2.2, 7.2.2.1]
  Pyrde_1277: V-type ATP synthase subunit B [K02118]
  Pyrde_1331: V-type ATP synthase subunit B [K02118]
  Pyrde_1278: V-type ATP synthase subunit D [K02120]
  Pyrde_1330: V-type ATP synthase subunit D [K02120]
  Pyrde_1275: V-type ATP synthase subunit E [K02121]
  Pyrde_1333: V-type ATP synthase subunit E [K02121]
  Pyrde_1274: V-type ATP synthase subunit F [K02122]
  Pyrde_1334: V-type ATP synthase subunit F [K02122]
  Pyrde_1326: hypothetical protein [K02107]
  Pyrde_1273: V-type ATP synthase subunit I [K02123]
  Pyrde_1335: V-type ATP synthase subunit I [K02123]
  Pyrde_1604: Inorganic pyrophosphatase [K01507; EC 3.6.1.1]

Compounds on the reference map, across all species:
H2O; ATP; NAD+; NADH; Oxygen; ADP; Orthophosphate; Diphosphate; Succinate; H+; Fumarate; Triphosphate

Modules complete in this genome:
  Succinate dehydrogenase, prokaryotes (M00149)
